# SOC1 targets (part 1 of 2)

Organism: Arabis alpina
Source: PlantRegMap
Method: promoter motif matches that lie in conserved elements or pass the FunTFBS conservation filter

Targets with a functional binding site (FunTFBS) (414):
AALP_AA5G145900 AALP_AA6G265700 AALP_AA8G433100 AALP_AA2G065400 AALP_AA8G164100 AALP_AA6G104700 AALP_AA8G309700 AALP_AAs42301U000600 AALP_AA8G260200 AALP_AA8G342900 AALP_AA3G160200 AALP_AA7G149300 AALP_AA3G248800 AALP_AA1G008100 AALP_AA7G108700 AALP_AA2G081500 AALP_AA6G126700 AALP_AA2G153700 AALP_AA4G138400 AALP_AA4G153100 AALP_AA8G144400 AALP_AA4G135100 AALP_AA6G190100 AALP_AA5G255300 AALP_AA1G329200
AALP_AA6G257600 AALP_AA7G085800 AALP_AA1G090300 AALP_AA1G299900 AALP_AA3G114200 AALP_AA1G335000 AALP_AA4G050400 AALP_AA5G161600 AALP_AA2G187300 AALP_AA6G165900 AALP_AA3G145300 AALP_AA2G105800 AALP_AA2G087400 AALP_AA3G376200 AALP_AA3G074400 AALP_AAs50902U000700 AALP_AA4G240700 AALP_AA5G118000 AALP_AA4G179700 AALP_AA7G143700 AALP_AA6G332800 AALP_AA8G432400 AALP_AAs48021U000300 AALP_AA7G236000 AALP_AAs74635U000800
AALP_AA7G010800 AALP_AA6G254300 AALP_AA6G311200 AALP_AA8G316700 AALP_AA7G001200 AALP_AA4G121500 AALP_AA2G069700 AALP_AA6G203300 AALP_AA1G089900 AALP_AA8G294500 AALP_AAs69390U000200 AALP_AA3G087400 AALP_AA3G301200 AALP_AA4G194200 AALP_AA5G259500 AALP_AA3G185500 AALP_AA4G188600 AALP_AA8G517200 AALP_AA6G229900 AALP_AA1G113500 AALP_AA6G080100 AALP_AA2G160700 AALP_AA5G110300 AALP_AA5G159900 AALP_AA1G291000
AALP_AA3G118800 AALP_AA1G176200 AALP_AA8G263800 AALP_AA1G263700 AALP_AA1G300200 AALP_AA5G024800 AALP_AA4G122900 AALP_AA3G106600 AALP_AA1G275600 AALP_AA8G264500 AALP_AA1G289200 AALP_AA3G103100 AALP_AA8G234300 AALP_AA3G204600 AALP_AA5G199800 AALP_AA8G476900 AALP_AA6G088900 AALP_AA1G329300 AALP_AA8G379300 AALP_AA4G160100 AALP_AA8G168800 AALP_AA2G257300 AALP_AA8G188400 psaA AALP_AA6G330700
AALP_AA6G242100 AALP_AA6G096600 AALP_AA6G101400 AALP_AA4G259000 AALP_AA1G183000 AALP_AA3G213000 AALP_AA8G057900 AALP_AA1G074700 AALP_AA4G027300 AALP_AA4G207900 AALP_AA7G096800 AALP_AA6G311000 AALP_AA6G255800 AALP_AA8G075900 AALP_AA8G233300 AALP_AA5G191400 AALP_AA6G082800 AALP_AA6G258700 AALP_AA7G084400 AALP_AA4G237700 AALP_AA6G285200 AALP_AA6G021500 AALP_AA7G056800 AALP_AA8G328400 AALP_AA3G204800
AALP_AAs58765U000200 AALP_AA2G039000 AALP_AA6G318500 AALP_AA2G057400 AALP_AA1G057600 AALP_AA7G213700 AALP_AA3G071000 AALP_AA1G001100 AALP_AAs65349U000100 AALP_AA8G282800 AALP_AA3G067000 AALP_AA5G088600 AALP_AA7G268200 AALP_AA8G201000 AALP_AA4G233800 AALP_AA3G094600 AALP_AA4G267600 AALP_AA4G022000 AALP_AA4G010300 AALP_AA1G316100 AALP_AA1G149100 AALP_AA8G198100 AALP_AA3G295200 AALP_AA8G190700 AALP_AA6G051600
AALP_AA5G033700 AALP_AA6G032000 AALP_AA6G038300 AALP_AA2G130800 AALP_AA2G148000 AALP_AA3G283300 AALP_AA8G429100 AALP_AA1G096200 AALP_AA7G276800 AALP_AA4G092300 AALP_AA3G294200 AALP_AA8G355500 AALP_AA8G312000 AALP_AA7G029500 AALP_AA8G407200 AALP_AA3G203600 AALP_AA7G250200 AALP_AA8G307900 AALP_AA8G118500 AALP_AA6G122900 AALP_AA6G116500 AALP_AA1G239300 AALP_AA8G012400 AALP_AA8G452700 AALP_AA8G476800
AALP_AA7G240900 AALP_AA6G320300 AALP_AA8G280800 AALP_AA4G207000 AALP_AA2G136800 AALP_AA6G171000 AALP_AAs67435U000400 AALP_AA3G168700 AALP_AA8G052100 AALP_AA2G133200 AALP_AA5G041200 AALP_AA6G182900 AALP_AA8G484100 AALP_AA8G275100 AALP_AA3G155800 AALP_AA3G222100 AALP_AA1G147500 AALP_AA2G109900 AALP_AA1G269100 AALP_AA4G166200 AALP_AA1G228800 AALP_AA7G150100 AALP_AA2G036900 AALP_AA6G308400 AALP_AA7G081900
AALP_AA3G064200 AALP_AAs72355U000200 AALP_AA7G093200 AALP_AA3G170800 AALP_AA1G256400 AALP_AAs73017U000100 AALP_AA4G168500 AALP_AA7G050600 AALP_AA6G164800 AALP_AA3G345900 AALP_AA7G050700 AALP_AA3G027100 AALP_AA2G233900 AALP_AA1G019100 AALP_AAs72355U000300 AALP_AA6G211800 AALP_AA5G147800 AALP_AA2G050700 AALP_AAs50386U000200 AALP_AAs55428U000400 AALP_AA8G313500 AALP_AA6G269400 AALP_AA8G504600 AALP_AA8G187000 AALP_AA3G306500
AALP_AA2G095600 AALP_AAs52747U000200 AALP_AA6G089400 AALP_AA5G033600 AALP_AA2G207500 AALP_AA5G031800 AALP_AA4G195800 AALP_AA2G089700 AALP_AA3G064900 AALP_AA3G010400 AALP_AA3G107500 AALP_AA4G197000 AALP_AA3G083800 AALP_AA6G229200 AALP_AA5G023500 AALP_AA8G174500 AALP_AA2G196100 AALP_AA5G050700 AALP_AAs68615U000100 AALP_AAs50665U000200 AALP_AA7G135000 AALP_AA5G010800 AALP_AA8G444800 AALP_AAs73382U000100 AALP_AA3G011500
AALP_AA1G317800 AALP_AA3G044300 AALP_AA3G090700 AALP_AA7G034600 AALP_AA4G246500 AALP_AA4G159200 AALP_AA8G114200 AALP_AA3G161900 AALP_AAs74635U001100 AALP_AA3G011600 AALP_AA3G165300 AALP_AA2G042900 AALP_AA5G107500 AALP_AA6G091000 AALP_AA1G325400 AALP_AA3G297900 AALP_AA8G118600 AALP_AA6G072300 AALP_AA7G259500 AALP_AA8G338500 AALP_AA1G060700 AALP_AA5G168000 AALP_AA3G005100 AALP_AA6G262000 AALP_AA2G215400
AALP_AA2G017200 AALP_AA7G221300 AALP_AA8G283700 AALP_AAs48765U000400 AALP_AA1G030600 AALP_AA2G086500 AALP_AA6G101300 AALP_AA3G020200 AALP_AA8G361900 AALP_AA7G259200 AALP_AA6G266600 AALP_AA7G001700 AALP_AA3G246100 AALP_AA5G016700 AALP_AA7G106900 AALP_AAs52075U000300 AALP_AA4G270100 AALP_AA5G006400 AALP_AA8G373600 AALP_AA7G146800 AALP_AA1G239100 AALP_AAs45280U000100 AALP_AA7G259300 AALP_AA3G017500 AALP_AA7G170700
AALP_AA5G015700 AALP_AA8G479800 AALP_AA3G078200 AALP_AA3G066900 AALP_AA6G044900 AALP_AA2G185500 AALP_AA1G314000 AALP_AA7G090600 AALP_AA3G122600 AALP_AA1G009600 AALP_AA8G138700 AALP_AA6G335300 AALP_AA4G131700 AALP_AA8G511500 AALP_AA2G066200 AALP_AA5G083700 AALP_AA1G133300 AALP_AA1G231700 AALP_AA4G042600 AALP_AA1G004400 AALP_AA4G246600 AALP_AA2G028700 AALP_AA3G144500 AALP_AA2G023100 AALP_AA5G070100
AALP_AA2G049800 AALP_AAs72209U000500 AALP_AA8G369700 AALP_AA5G156500 AALP_AA5G244400 AALP_AA8G515500 AALP_AA6G326500 AALP_AA5G068000 AALP_AA8G002300 AALP_AA6G296000 AALP_AA1G028200 AALP_AA6G324100 AALP_AA3G201200 AALP_AA8G460400 AALP_AA1G247600 AALP_AA5G161300 AALP_AA4G157200 AALP_AA3G120200 AALP_AA3G017400 AALP_AA7G115400 AALP_AA3G376000 AALP_AA2G260300 AALP_AA8G041600 AALP_AA8G199300 AALP_AA1G284600
AALP_AA7G139800 AALP_AA8G257200 AALP_AA3G241900 AALP_AA8G001600 AALP_AA8G124500 AALP_AA3G193000 AALP_AA1G133100 AALP_AA3G250100 AALP_AAs42393U000400 AALP_AA5G023800 AALP_AA2G047700 AALP_AA7G143500 AALP_AA3G218700 AALP_AA2G206400 AALP_AA4G095800 AALP_AA5G165100 AALP_AA8G492500 AALP_AA7G250800 AALP_AA8G480800 AALP_AA2G171400 AALP_AA2G178200 AALP_AA2G072300 AALP_AA6G338000 AALP_AA8G229200 AALP_AA8G220800
AALP_AA5G249800 AALP_AA5G247700 AALP_AA7G169500 AALP_AA6G113700 AALP_AA5G212400 AALP_AA6G227000 AALP_AA3G264100 AALP_AA8G352500 AALP_AA4G187500 AALP_AA1G299400 AALP_AA3G161400 AALP_AA3G203500 AALP_AA6G186600 AALP_AA4G012600 AALP_AA8G123700 AALP_AA1G174400 AALP_AAs75038U000100 AALP_AA1G157700 AALP_AA1G285500 AALP_AA7G083000 AALP_AA7G271200 AALP_AA5G082900 AALP_AA1G063700 AALP_AA8G434700 AALP_AA2G258100
AALP_AA7G005600 AALP_AA1G017800 AALP_AA2G057600 AALP_AA1G243300 AALP_AA8G250500 AALP_AA6G162700 AALP_AA4G219300 AALP_AA8G255000 AALP_AA4G012000 AALP_AA4G125800 AALP_AA6G295100 AALP_AA8G498900 AALP_AA8G509100 AALP_AA1G004300

Targets with a motif in a conserved element (2058):
AALP_AA1G056600, AALP_AA4G183100, AALP_AA5G205500, AALP_AA4G151700, AALP_AA1G104400, AALP_AA6G309000, AALP_AA1G014200, AALP_AA8G398300, AALP_AA7G136900, AALP_AA8G276900, AALP_AA1G302900, AALP_AA2G161600, AALP_AA8G028100, AALP_AA1G256300, AALP_AA3G062900, AALP_AA2G170800, AALP_AA8G318700, AALP_AA8G294300, AALP_AA5G097400, AALP_AA5G275700, AALP_AA1G164100, AALP_AA8G142000, AALP_AA4G014300, AALP_AA6G120100, AALP_AA6G247600,
AALP_AA1G189800, AALP_AA1G030500, AALP_AA5G256900, AALP_AA3G013700, AALP_AA1G163100, AALP_AA5G062600, AALP_AA8G268900, AALP_AA4G171500, AALP_AA4G137500, AALP_AA2G113100, AALP_AA1G090800, AALP_AA3G143900, AALP_AA6G036100, AALP_AA2G050600, AALP_AA6G293700, AALP_AA3G355500, AALP_AA1G341200, AALP_AA4G141800, AALP_AA3G177100, AALP_AA4G130300, AALP_AA1G029900, AALP_AA8G239000, AALP_AA8G356900, AALP_AA4G116800, AALP_AA8G018500,
AALP_AA3G219000, AALP_AA8G506300, AALP_AA4G227800, AALP_AA8G446600, AALP_AA3G260100, AALP_AA3G287000, AALP_AA7G276700, AALP_AA5G007300, AALP_AA2G137500, AALP_AA1G112000, AALP_AA1G089400, AALP_AA8G272700, AALP_AA5G225900, AALP_AA7G245000, AALP_AA1G003500, AALP_AA2G238800, AALP_AA3G226800, AALP_AA6G100400, AALP_AA3G259100, AALP_AA5G074200, AALP_AA8G161100, AALP_AA7G171000, AALP_AA1G174300, AALP_AA8G383100, AALP_AA8G232000,
AALP_AA6G331200, AALP_AA7G008200, AALP_AA3G250500, AALP_AA1G287100, AALP_AA4G010700, AALP_AAs58048U000200, AALP_AA7G218400, AALP_AA3G306800, AALP_AA5G273000, AALP_AA6G314400, AALP_AA8G192400, AALP_AA8G436400, AALP_AA4G113500, AALP_AA4G269900, AALP_AA2G177900, AALP_AA6G109600, AALP_AA7G032400, AALP_AA2G178000, AALP_AA3G212600, AALP_AA8G347300, AALP_AA7G111100, AALP_AA8G489000, AALP_AA8G073000, AALP_AA8G337800, AALP_AA1G238200,
AALP_AA2G188400, AALP_AA8G327200, AALP_AA6G283900, AALP_AA5G046100, AALP_AA8G331300, AALP_AA2G175700, AALP_AA1G191100, AALP_AA8G496900, AALP_AA2G168000, COQ6, AALP_AA4G272600, AALP_AA8G171500, AALP_AA4G098900, AALP_AA8G171600, AALP_AA6G092500, AALP_AA8G006700, AALP_AA4G130700, AALP_AAs43134U000100, AALP_AA6G294000, AALP_AA8G512700, AALP_AA8G109400, AALP_AA7G275200, AALP_AA4G267900, AALP_AAs49083U000200, AALP_AA6G002000,
AALP_AA5G118700, AALP_AA2G046900, AALP_AA4G201900, AALP_AA5G037000, AALP_AA8G283600, AALP_AA7G179700, AALP_AAs59668U000200, AALP_AA8G293300, AALP_AA8G028900, AALP_AA4G192100, AALP_AA1G161900, AALP_AA8G305300, AALP_AA1G224500, AALP_AA6G172700, AALP_AA6G307300, AALP_AA4G105000, AALP_AA4G009800, AALP_AA8G309300, AALP_AA1G067800, AALP_AA8G349000, AALP_AA3G273700, AALP_AA6G237200, AALP_AA3G187600, AALP_AA5G171400, AALP_AA6G052800,
AALP_AA1G088800, AALP_AAs66747U001600, AALP_AAs50253U000400, AALP_AA8G316400, AALP_AA6G251800, AALP_AAs48252U000900, AALP_AAs68745U000800, AALP_AA4G131900, AALP_AA6G314200, AALP_AA3G227300, AALP_AA5G014400, AALP_AA1G332000, AALP_AA7G214600, AALP_AA6G244000, AALP_AA8G103100, AALP_AA3G015800, AALP_AA6G215600, AALP_AA8G229000, AALP_AA8G393300, AALP_AA5G163700, AALP_AA3G076700, AALP_AA8G047400, AALP_AA2G013700, AALP_AA6G346800, AALP_AA2G161700,
AALP_AA2G210000, AALP_AA6G303900, AALP_AA8G422800, AALP_AA8G445800, AALP_AA4G229500, AALP_AA2G198900, AALP_AA8G161900, AALP_AA1G018500, AALP_AA8G314600, AALP_AA6G110300, AALP_AA8G163500, AALP_AA4G204200, AALP_AA6G017000, AALP_AA3G308800, AALP_AA8G131400, AALP_AA5G025500, AALP_AA5G173800, AALP_AA1G035200, AALP_AA1G157800, AALP_AA5G029800, AALP_AA5G276000, AALP_AA8G122600, AALP_AA8G017200, AALP_AA5G012700, AALP_AA4G182900,
AALP_AA6G343500, AALP_AA5G014000, AALP_AA7G070500, AALP_AA8G504900, AALP_AA1G211500, AALP_AA4G193500, AALP_AA3G163100, AALP_AA2G040300, AALP_AA1G117900, AALP_AA1G126500, AALP_AA6G098800, AALP_AA4G047900, AALP_AA7G260000, AALP_AA3G127500, AALP_AA1G173800, AALP_AA4G089700, AALP_AA2G119800, AALP_AA6G192100, AALP_AA8G309800, AALP_AA8G460500, AALP_AA1G019700, AALP_AA7G157000, AALP_AA5G291000, AALP_AA3G093200, AALP_AA1G294900,
AALP_AA1G170300, AALP_AA5G025400, AALP_AA1G287800, AALP_AA8G241100, AALP_AA8G112000, AALP_AA7G004700, AALP_AA7G255000, AALP_AA6G249400, AALP_AA6G232200, AALP_AA5G188200, AALP_AA6G206400, AALP_AA5G124600, AALP_AA1G299000, AALP_AA4G126200, AALP_AA3G063500, AALP_AA6G184700, AALP_AA8G466600, AALP_AA4G011500, AALP_AA6G035200, AALP_AA5G044800, AALP_AA5G277300, AALP_AA8G276800, AALP_AA2G137800, AALP_AA3G141900, AALP_AA8G369300,
AALP_AA7G158600, AALP_AA7G134800, AALP_AA8G273000, AALP_AA1G200100, AALP_AA8G154200, AALP_AA7G087000, AALP_AA3G091700, AALP_AA3G179700, AALP_AA1G123900, AALP_AA3G373700, AALP_AA7G230000, AALP_AA1G294400, AALP_AA5G291900, AALP_AA8G439800, AALP_AA6G108800, AALP_AA1G065200, AALP_AA1G339900, AALP_AA7G209200, AALP_AA2G184400, AALP_AA5G010000, AALP_AA1G023700, AALP_AA3G172900, AALP_AA6G266300, AALP_AA8G322700, AALP_AA8G026700,
AALP_AA7G250400, AALP_AA8G366300, AALP_AA7G185400, AALP_AA6G030900, AALP_AA8G274000, AALP_AA6G037100, AALP_AAs65529U000300, AALP_AA8G253900, AALP_AA8G291200, AALP_AA7G185500, AALP_AA1G224100, AALP_AA5G108800, AALP_AA2G000400, AALP_AA6G146800, AALP_AA1G267300, AALP_AA6G008000, AALP_AA1G336200, AALP_AA8G426300, AALP_AA6G093300, AALP_AA3G253000, AALP_AA1G275000, AALP_AA2G114400, AALP_AA1G248500, AALP_AA8G319900, AALP_AAs40742U000100,
AALP_AA2G157000, AALP_AA7G084100, AALP_AA7G242500, AALP_AA8G050300, AALP_AA1G162200, AALP_AA8G464600, AALP_AA1G133400, AALP_AA1G262700, AALP_AA8G254700, AALP_AA5G167800, AALP_AA1G329500, AALP_AA5G250900, AALP_AA8G479600, AALP_AA6G041700, AALP_AA1G317000, AALP_AA7G217800, AALP_AA6G320800, AALP_AA7G238900, AALP_AA5G109400, AALP_AA2G192500, AALP_AA1G051700, AALP_AA1G180300, AALP_AA2G120600, AALP_AA5G212000, AALP_AA2G086100,
AALP_AA1G332100, AALP_AA4G257900, AALP_AA1G239200, AALP_AA3G129000, AALP_AA6G121900, AALP_AA3G060000, AALP_AA5G126000, AALP_AA4G143400, AALP_AA4G196800, AALP_AA1G239400, AALP_AA6G309300, AALP_AA7G042800, AALP_AA4G057700, AALP_AA3G151900, AALP_AA7G059000, AALP_AA3G347100, AALP_AA3G054500, AALP_AA4G184500, AALP_AA1G313300, AALP_AA6G193600, AALP_AA6G010600, AALP_AA8G339100, AALP_AA4G005400, AALP_AA7G101400, AALP_AA6G081700,
AALP_AA8G116300, AALP_AA7G036600, AALP_AA7G120700, AALP_AA8G473200, AALP_AA3G190700, AALP_AA8G217800, AALP_AA4G019800, AALP_AA4G058300, AALP_AA8G154700, AALP_AA5G272400, AALP_AA2G246800, AALP_AA2G229100, AALP_AA8G366800, AALP_AA8G429700, AALP_AA8G162100, AALP_AA1G027100, AALP_AA8G183100, AALP_AA5G166500, AALP_AA1G339800, AALP_AA4G030600, AALP_AA3G274100, AALP_AA3G030800, AALP_AA8G419700, AALP_AA2G029800, AALP_AA1G340800,
AALP_AA3G204900, AALP_AA4G271200, AALP_AA3G337400, AALP_AA8G032800, AALP_AA7G186100, AALP_AA3G146200, AALP_AA1G132000, AALP_AA4G028000, AALP_AA3G058800, AALP_AA8G120200, AALP_AA3G094100, AALP_AA4G017900, AALP_AA5G186200, AALP_AA6G114300, AALP_AA6G342200, AALP_AA8G191000, AALP_AA7G092400, AALP_AA3G244800, AALP_AA3G080000, AALP_AA3G161100, AALP_AA5G148700, AALP_AA3G348500, AALP_AA3G014100, AALP_AA5G159100, AALP_AA4G067300,
AALP_AA4G010600, AALP_AA8G440400, AALP_AA8G395200, AALP_AA7G157700, AALP_AA6G177900, AALP_AA2G128000, AALP_AA8G027600, AALP_AA1G167000, AALP_AA1G003600, AALP_AA6G129800, AALP_AA8G397600, AALP_AA2G258200, AALP_AA3G229800, AALP_AA8G149700, AALP_AA2G124000, AALP_AA3G207500, AALP_AA2G217500, AALP_AA6G105800, AALP_AA8G284800, AALP_AA1G078600, AALP_AA6G105500, AALP_AA6G023000, AALP_AA1G336500, AALP_AA8G320900, AALP_AA8G484900,
AALP_AA1G213700, AALP_AA5G053900, AALP_AA8G372800, AALP_AA3G148900, AALP_AA4G263100, AALP_AA6G169500, AALP_AA8G149100, AALP_AA1G238700, AALP_AA6G284100, AALP_AA6G002200, AALP_AA6G071100, AALP_AA1G082800, AALP_AA7G080100, AALP_AA8G123600, AALP_AA3G279800, AALP_AA7G209100, AALP_AA6G005900, AALP_AAs44027U000100, AALP_AA2G074500, AALP_AA5G067800, AALP_AA5G002200, AALP_AA3G320200, AALP_AA3G373800, AALP_AA4G130800, AALP_AA5G222700,
AALP_AA7G277500, AALP_AA8G145100, AALP_AA7G018100, AALP_AA6G185700, AALP_AA8G454900, AALP_AA1G211000, AALP_AA6G122400, AALP_AA8G510500, AALP_AA8G096500, AALP_AA6G055500, AALP_AA8G117700, AALP_AA2G106500, AALP_AA8G074800, AALP_AA4G252300, AALP_AA3G063100, AALP_AA3G059200, AALP_AA6G095000, AALP_AA8G216900, AALP_AA3G143200, AALP_AA8G315900, AALP_AA7G142000, AALP_AA7G005500, AALP_AA6G002900, AALP_AA1G195800, AALP_AA7G052300,
AALP_AA4G270600, AALP_AA8G104000, AALP_AA8G344100, AALP_AA5G063600, AALP_AA7G099800, AALP_AA2G156400, AALP_AA4G206200, AALP_AA1G169900, AALP_AA7G079300, AALP_AA6G093900, AALP_AA8G270000, AALP_AA6G016100, AALP_AA6G229600, AALP_AA1G010100, AALP_AA8G320300, AALP_AA4G079400, AALP_AA5G217900, AALP_AA8G168000, AALP_AA4G187600, AALP_AA7G072300, AALP_AA3G131400, AALP_AA2G074300, AALP_AA3G308700, AALP_AA1G221000, AALP_AA8G307300,
AALP_AA6G129600, AALP_AA1G051800, AALP_AAs47069U000100, AALP_AA5G226300, AALP_AA4G042100, AALP_AA3G138100, AALP_AA3G337600, AALP_AA7G067600, AALP_AA1G332400, AALP_AA2G098000, AALP_AA8G074700, AALP_AA8G132300, AALP_AA3G324500, AALP_AA4G244400, AALP_AA7G120400, AALP_AA4G047200, AALP_AA7G006200, AALP_AA5G177600, AALP_AA4G236300, AALP_AA4G214000, AALP_AA7G015900, AALP_AA5G020300, AALP_AAs61778U000100, AALP_AA5G222400, AALP_AA1G066500,
AALP_AA8G299000, AALP_AA1G005500, AALP_AA1G078000, AALP_AA3G180200, AALP_AA5G286300, AALP_AA2G046200, AALP_AA8G034800, AALP_AA6G101900, AALP_AA6G178000, AALP_AA5G103800, AALP_AA6G039500, AALP_AA3G025800, AALP_AA5G187300, AALP_AA2G177800, AALP_AA6G271400, AALP_AA6G068000, AALP_AA7G025400, AALP_AA8G509400, AALP_AA6G128500, AALP_AA4G048600, AALP_AA2G068800, AALP_AA6G295200, AALP_AA7G238800, AALP_AA3G273100, AALP_AA8G262000,
AALP_AA2G210800, AALP_AA6G056200, AALP_AA8G163200, AALP_AA5G215400, AALP_AA4G235700, AALP_AA5G242600, AALP_AA1G099100, AALP_AA7G058200, AALP_AA8G275600, AALP_AA3G067300, AALP_AA1G263600, AALP_AA3G282000, AALP_AA3G000800, AALP_AA5G060100, AALP_AA2G171000, AALP_AA1G173100, AALP_AA1G086900, AALP_AA3G205100, AALP_AA6G061400, AALP_AA8G236600, AALP_AA8G234100, AALP_AA2G060400, AALP_AA8G060800, AALP_AA1G327200, AALP_AA5G046900,
AALP_AA4G205800, AALP_AA4G199200, AALP_AA1G308500, AALP_AA8G240000, AALP_AA8G308900, AALP_AA8G450700, AALP_AA3G142700, AALP_AA2G254500, AALP_AA8G404300, AALP_AA6G077100, AALP_AA1G302600, AALP_AA3G220000, AALP_AA2G195300, AALP_AA3G174900, AALP_AA1G240800, AALP_AA6G222500, AALP_AA8G129100, AALP_AA7G221700, AALP_AAs42697U000700, AALP_AA4G043900, AALP_AA7G233700, AALP_AA7G202700, AALP_AA6G331500, AALP_AA3G019100, AALP_AA4G063000,
AALP_AA4G259100, AALP_AA1G071700, AALP_AA6G018700, AALP_AA2G170600, AALP_AA5G233100, AALP_AA4G155400, AALP_AA5G141800, AALP_AA6G272500, AALP_AA2G085700, AALP_AA1G102400, AALP_AA1G170200, AALP_AA8G422600, AALP_AA8G228100, AALP_AA2G189300, AALP_AA7G226100, AALP_AA8G340100, AALP_AA2G102200, AALP_AA7G137200, AALP_AA5G175500, AALP_AA3G221600, AALP_AA7G023200, AALP_AA6G354900, AALP_AA4G252700, AALP_AA3G223700, AALP_AA1G188700,
AALP_AA4G223700, AALP_AA3G030300, AALP_AA7G154800, AALP_AA6G308200, AALP_AA7G053800, AALP_AA4G190900, AALP_AA6G102200, AALP_AA3G304400, AALP_AAs47561U000300, AALP_AA5G195300, AALP_AA2G100000, AALP_AA4G006600, AALP_AA7G108600, AALP_AA8G150800, AALP_AA1G121700, AALP_AA8G343700, AALP_AA8G130900, AALP_AA6G209500, AALP_AA8G082200, AALP_AA4G110100, AALP_AA3G022500, AALP_AA5G038500, AALP_AA7G068600, AALP_AA7G254000, AALP_AA1G250000,
AALP_AA8G290000, AALP_AA8G142200, AALP_AA6G005700, AALP_AA3G344300, AALP_AA2G151400, AALP_AA5G202900, AALP_AA2G160600, AALP_AA3G255900, AALP_AA4G044600, AALP_AA8G386700, AALP_AA8G506400, AALP_AA2G188600, AALP_AA4G059600, AALP_AA1G158100, AALP_AA8G054300, AALP_AA3G166600, AALP_AA7G222000, AALP_AA6G304000, AALP_AA5G141300, AALP_AA4G060900, AALP_AA7G084300, AALP_AAs60093U000100, AALP_AA7G027300, AALP_AA6G072200, AALP_AA4G027600,
AALP_AA5G146900, AALP_AA8G410500, AALP_AA4G110700, AALP_AA2G016100, AALP_AA3G180000, AALP_AA3G039600, AALP_AA1G108600, AALP_AA3G158800, AALP_AA7G195700, AALP_AA8G243200, AALP_AA3G219800, AALP_AA3G127000, AALP_AA8G102900, AALP_AA8G386400, AALP_AA5G235800, AALP_AA8G251000, AALP_AA7G268400, AALP_AA8G093800, AALP_AA7G004100, AALP_AA4G183800, AALP_AA8G416500, AALP_AA3G243000, AALP_AA4G168400, AALP_AA1G108000, AALP_AAs53620U000100,
AALP_AA3G265000, AALP_AA8G378700, AALP_AA6G328300, AALP_AA8G184700, AALP_AA8G383000, AALP_AA8G215300, AALP_AA8G349100, AALP_AA8G452900, AALP_AA3G187000, AALP_AAs67432U000300, AALP_AA8G337200, AALP_AA5G251000, AALP_AA4G256700, AALP_AA5G008800, AALP_AA8G378600, AALP_AA4G020100, AALP_AA1G245600, AALP_AA8G317700, AALP_AA8G224900, AALP_AA4G227700, AALP_AA2G244600, AALP_AA3G057400, AALP_AA5G134300, AALP_AA8G291100, AALP_AA1G172800,
AALP_AAs47564U000100, AALP_AA4G265200, AALP_AA8G063800, AALP_AA2G123700, AALP_AA3G202800, AALP_AA3G127800, AALP_AA8G228500, AALP_AA1G202700, AALP_AA6G323700, AALP_AA5G186500, AALP_AA7G269100, AALP_AA6G074500, AALP_AA2G204100, AALP_AA1G102800, AALP_AA8G470300, AALP_AA3G027800, AALP_AA1G318000, AALP_AA7G047100, AALP_AA2G097000, AALP_AA2G134700, AALP_AA8G294400, AALP_AA5G014200, AALP_AA2G106200, AALP_AA1G266200, AALP_AA7G035900,
AALP_AA3G048800, AALP_AA4G136400, AALP_AA3G043400, AALP_AA8G368600, AALP_AA8G236100, AALP_AA4G214700, AALP_AA3G294800, AALP_AA2G250400, AALP_AA1G334100, AALP_AA1G207600, AALP_AA7G279900, AALP_AA2G189900, AALP_AA1G211900, AALP_AA8G368900, AALP_AA1G001700, AALP_AA7G186900, AALP_AA3G369900, AALP_AA1G062900, AALP_AA4G193900, AALP_AA1G311000, AALP_AA8G232900, AALP_AA7G190000, AALP_AA3G241300, AALP_AA3G199500, AALP_AA8G377800,
AALP_AA7G056600, AALP_AA5G016400, AALP_AA8G131000, AALP_AA4G188400, AALP_AA5G218600, AALP_AA5G070200, AALP_AA3G200600, AALP_AA3G044500, AALP_AA8G073600, AALP_AA4G205900, AALP_AA8G408500, AALP_AA7G168700, AALP_AA8G401000, AALP_AA3G182200, AALP_AA8G170700, AALP_AA8G319800, AALP_AA2G096700, AALP_AA7G079200, AALP_AA1G186500, AALP_AA7G192800, AALP_AA4G020300, AALP_AA6G261600, AALP_AA1G215600, AALP_AA4G248400, AALP_AA6G029400,
AALP_AA3G376600, AALP_AAs47561U001100, AALP_AA7G071300, AALP_AA7G048900, AALP_AA7G128600, AALP_AA3G087600, AALP_AA6G061000, AALP_AA2G258300, AALP_AA4G149000, AALP_AA3G316100, AALP_AA1G048000, AALP_AA5G200700, AALP_AA2G230600, AALP_AA5G274600, AALP_AA8G413700, AALP_AA5G231600, AALP_AA1G187100, AALP_AA6G156900, AALP_AA8G458500, AALP_AA3G016100, AALP_AA4G069300, AALP_AA2G103600, AALP_AA5G055100, AALP_AA4G193300, AALP_AA6G325400,
AALP_AA8G351500, AALP_AA8G097500, AALP_AA7G069400, AALP_AA7G263600, AALP_AA3G269700, AALP_AA6G175100, AALP_AA7G052500, AALP_AA8G475700, AALP_AA5G214100, AALP_AA7G147400, AALP_AA4G099500, AALP_AA8G507400, AALP_AA5G176400, AALP_AA1G149700, AALP_AA7G002400, AALP_AA3G290600, AALP_AA8G505000, AALP_AA1G301600, AALP_AA7G182800, AALP_AA7G257700, AALP_AA4G110600, AALP_AAs44256U000300, AALP_AA3G374400, AALP_AA5G159300, AALP_AA8G260600

Transcription factor gene: AALP_AA4G246000
